A KEGG organism pathway
Organism: Nitrosococcus oceani (Prokaryotes > Bacteria > other Gammaproteobacteria > Nitrosococcus)
Genes are placed on KEGG's reference pathway by orthology. The organism may not use every step.

Reactions
- L-Aspartate => 4-Phospho-L-aspartate. ATP + L-Aspartate <=> ADP + 4-Phospho-L-aspartate (R00480, EC 2.7.2.4). Catalysed by aspartate kinase: Noc_0927, Noc_1029.
- Sulfate => Adenylyl sulfate. ATP + Sulfate <=> Diphosphate + Adenylyl sulfate (R00529, EC 2.7.7.4). Catalysed by sulfate adenylyltransferase subunit 1: Noc_2288; sulfate adenylyltransferase subunit 2: Noc_2289.
- Pyruvate + L-Aspartate 4-semialdehyde => (2S,4S)-4-Hydroxy-2,3,4,5-tetrahydrodipicolinate. L-Aspartate 4-semialdehyde + Pyruvate <=> (2S,4S)-4-Hydroxy-2,3,4,5-tetrahydrodipicolinate + H2O (R10147, EC 4.3.3.7). Catalysed by 4-hydroxy-tetrahydrodipicolinate synthase: Noc_2524.
- (2S,4S)-4-Hydroxy-2,3,4,5-tetrahydrodipicolinate => 2,3,4,5-Tetrahydrodipicolinate. 2,3,4,5-Tetrahydrodipicolinate + NAD+ + H2O <=> (2S,4S)-4-Hydroxy-2,3,4,5-tetrahydrodipicolinate + NADH + H+ (R04198, EC 1.17.1.8). Catalysed by 4-hydroxy-tetrahydrodipicolinate reductase: Noc_2809.
- (2S,4S)-4-Hydroxy-2,3,4,5-tetrahydrodipicolinate => 2,3,4,5-Tetrahydrodipicolinate. 2,3,4,5-Tetrahydrodipicolinate + NADP+ + H2O <=> (2S,4S)-4-Hydroxy-2,3,4,5-tetrahydrodipicolinate + NADPH + H+ (R04199, EC 1.17.1.8). Catalysed by 4-hydroxy-tetrahydrodipicolinate reductase: Noc_2809.

Other genes on the map
- Noc_1016: aspartate semialdehyde dehydrogenase [K00133; EC 1.2.1.11]

This pathway is Monobactam biosynthesis - Nitrosococcus oceani.
KEGG pathway noc00261
Class: Metabolism > Biosynthesis of other secondary metabolites
